Organism: Sphingobium amiense. Proteins placed by automatic annotation (unreviewed entries).

Sub-pathway: glycine from L-serine
Step 1 of 1: glycine hydroxymethyltransferase (EC 2.1.2.1). Genes: glyA (SAMIE_1035170, A0A494W9K4), glyA (SAMIE_1012400, A0A494WBT4)
  (6R)-5,10-methylene-5,6,7,8-tetrahydrofolate + glycine + H2O = (6S)-5,6,7,8-tetrahydrofolate + L-serine [RHEA:15481]

Pathway: glycine biosynthesis (amino-acid biosynthesis) in Sphingobium amiense.
